Lipoprotein biosynthesis (signal peptide cleavage) in Ferrimonas sediminicola

Class: Protein modification. Proteins placed by automatic annotation (unreviewed entries).

Other members. Genes: lspA (FCL40_11560, A0A4U1BCR7)
